Organism: Aminipila luticellarii JN-18, genome GCF_004103735.1 (Clostridia); 10 of 14 orthologous groups of one pathway present.

- GlnS, Glutamyl-tRNA synthetase (COG0008; EC 6.1.1.17): EQM06_RS01275 (WP_128744620.1, 558 aa), EQM06_RS12040 (WP_230974975.1, 558 aa)
  tRNA(Glu) + L-glutamate + ATP = L-glutamyl-tRNA(Glu) + AMP + diphosphate
- HemA, Glutamyl-tRNA reductase (COG0373; EC 1.2.1.70): EQM06_RS03670 (WP_128745050.1, 430 aa)
  (S)-4-amino-5-oxopentanoate + tRNA(Glu) + NADP(+) = L-glutamyl-tRNA(Glu) + NADPH + H(+)
- HemL, Glutamate-1-semialdehyde aminotransferase (COG0001; EC 5.4.3.8): EQM06_RS03655 (WP_128745047.1, 431 aa)
  (S)-4-amino-5-oxopentanoate = 5-aminolevulinate
- HemB, Delta-aminolevulinic acid dehydratase (porphobilinogen synthase) (COG0113; EC 4.2.1.24): EQM06_RS03650 (WP_128745046.1, 327 aa)
  2 5-aminolevulinate = porphobilinogen + 2 H2O + H(+)
- HemC, Porphobilinogen deaminase (COG0181; EC 2.5.1.61): EQM06_RS03680 (WP_128746782.1, 294 aa)
  4 porphobilinogen + H2O = hydroxymethylbilane + 4 NH4(+)
- HemD, Uroporphyrinogen-III synthase (COG1587; EC 4.2.1.75): EQM06_RS03685 (WP_230975014.1, 520 aa)
  hydroxymethylbilane = uroporphyrinogen III + H2O
- HemE, Uroporphyrinogen-III decarboxylase (COG0407; EC 4.1.1.37): EQM06_RS02895 (WP_128744917.1, 337 aa)
  uroporphyrinogen III + 4 H(+) = coproporphyrinogen III + 4 CO2
- HemN, Coproporphyrinogen III oxidase, SAM-dependent (COG0635; EC 1.3.98.3): EQM06_RS05100 (WP_128745301.1, 394 aa), EQM06_RS06315 (WP_164914371.1, 459 aa)
  coproporphyrinogen III + 2 S-adenosyl-L-methionine = protoporphyrinogen IX + 2 5'-deoxyadenosine + 2 L-methionine + 2 CO2
- FldA, Protoporphyrinogen IX dehydrogenase (menaquionone) (COG0716; EC 1.3.5.3): EQM06_RS02220 (WP_128744793.1, 141 aa), EQM06_RS06935 (WP_128745640.1, 139 aa)
  protoporphyrinogen IX + 3 a quinone = protoporphyrin IX + 3 a quinol
- CysG2, Siroheme synthase (precorrin-2 oxidase/ferrochelatase domain) (COG1648; EC 1.3.1.76): EQM06_RS03675 (WP_128745051.1, 418 aa)
  precorrin-2 + NAD(+) = sirohydrochlorin + NADH + 2 H(+)
Not found in this genome: HemF (COG0408), HemY (COG1232), HemJ (COG1981), HemH (COG0276)

Pathway or system: Heme biosynthesis.
